# Staphylococcus agnetis 908

Carbohydrate-active enzymes of this genome, by CAZy family (locus or protein name [GenBank protein]).
Taxonomy ID: 985762
Lineage: cellular organisms; Bacteria; Bacillati; Bacillota; Bacilli; Caryophanales; Staphylococcaceae; Staphylococcus
Glycoside Hydrolases (GH) in 15 proteins; GlycosylTransferases (GT) in 21 proteins; Polysaccharide Lyases (PL) in 1 proteins; Carbohydrate Esterases (CE) in 1 proteins; Carbohydrate-Binding Modules (CBM) in 5 proteins

GH1 (2): EP23_06700 [ALN77052.1]; EP23_09515 [ALN77568.1]
GH13 (1): EP23_10790 [ALN77789.1]
GH23 (1): EP23_01210 [ALN78046.1]
GH32 (1): EP23_06005 [ALN76934.1]
GH73 (5): EP23_04625 [ALN76716.1]; EP23_07220 [ALN77150.1]; EP23_01315 [ALN76088.1]; EP23_09605 [ALN77583.1]; EP23_08320 [QJQ71906.1]
GH170 (1): EP23_07270 [ALN77160.1]
GHnc (3): EP23_08090 [ALN77311.1]; EP23_08625 [ALN77409.1]; EP23_09710 [QJQ71886.1]
GT2 (4): EP23_01360 [ALN76096.1]; EP23_11960 [ALN77992.1]; EP23_08260 [ALN77342.1]; EP23_12545 [QJQ71864.1]
GT4 (7): EP23_01350 [ALN76094.1]; EP23_03180 [ALN76441.1]; EP23_07525 [ALN77206.1]; EP23_07960 [ALN77287.1]; EP23_01390 [ALN76102.1]; EP23_09015 [ALN77481.1]; EP23_01365 [ALN76097.1]
GT8 (1): EP23_09010 [ALN77480.1]
GT26 (1): EP23_11650 [ALN77939.1]
GT28 (2): EP23_03025 [ALN76411.1]; EP23_00735 [ALN75986.1]
GT51 (3): EP23_03140 [ALN76434.1]; EP23_04425 [ALN76677.1]; EP23_05535 [ALN76851.1]
GT119 (2): EP23_01675 [ALN76155.1]; EP23_06205 [ALN76967.1]
GTnc (1): EP23_11930 [ALN77987.1]
PL8 (1): EP23_10455 [ALN77731.1]
CE9 (1): EP23_05295 [ALN76831.1]
CBM50 (3): EP23_10735 [ALN77779.1]; EP23_12430 [QJQ71840.1]; EP23_12345 [QJQ71824.1]
CBM50+CBM50 (1): EP23_11760 [ALN77959.1]
CBM50+GHnc (1): EP23_06265 [QJQ71858.1]